Pathway: Vitamin B6 metabolism - Pseudolysobacter antarcticus
KEGG pathway xbc00750
Organism: Pseudolysobacter antarcticus (Prokaryotes > Bacteria > other Gammaproteobacteria > Pseudolysobacter)
The steps and any description are KEGG's general ones. This genome's genes are matched to them by orthology.
Only part of this genome's gene assignments is listed here.
Class: Metabolism > Metabolism of cofactors and vitamins

Pyridoxal phosphate biosynthesis, erythrose-4P => pyridoxal-P (module M00124, partly present):
(1) D-Erythrose 4-phosphate <=> 4-Phospho-D-erythronate. Reaction R01825.
(2) 4-Phospho-D-erythronate <=> 2-Oxo-3-hydroxy-4-phosphobutanoate. Reaction R04210.
(3) 2-Oxo-3-hydroxy-4-phosphobutanoate <=> O-Phospho-4-hydroxy-L-threonine. O-Phospho-4-hydroxy-L-threonine + 2-Oxoglutarate <=> 2-Oxo-3-hydroxy-4-phosphobutanoate + L-Glutamate (R05085, EC 2.6.1.52). Catalysed by phosphoserine aminotransferase: serC (ELE36_08190).
(4) O-Phospho-4-hydroxy-L-threonine => 2-Amino-3-oxo-4-phosphonooxybutyrate. O-Phospho-4-hydroxy-L-threonine + NAD+ <=> 2-Amino-3-oxo-4-phosphonooxybutyrate + NADH + H+ (R05681, EC 1.1.1.262). Catalysed by 4-hydroxythreonine-4-phosphate dehydrogenase: pdxA (ELE36_05715).
(5) 2-Amino-3-oxo-4-phosphonooxybutyrate => 3-Amino-2-oxopropyl phosphate. 2-Amino-3-oxo-4-phosphonooxybutyrate <=> 3-Amino-2-oxopropyl phosphate + CO2 (R07406, EC 1.1.1.262). Catalysed by 4-hydroxythreonine-4-phosphate dehydrogenase: pdxA.
(6) 3-Amino-2-oxopropyl phosphate => Pyridoxine phosphate. 3-Amino-2-oxopropyl phosphate + 1-Deoxy-D-xylulose 5-phosphate <=> Pyridoxine phosphate + Orthophosphate + 2 H2O (R05838, EC 2.6.99.2). Catalysed by pyridoxine 5-phosphate synthase: ELE36_00160.
(7) Pyridoxine phosphate => Pyridoxal phosphate. Pyridoxine phosphate + Oxygen <=> Hydrogen peroxide + Pyridoxal phosphate (R00278, EC 1.4.3.5). Catalysed by pyridoxamine 5'-phosphate oxidase: pdxH (ELE36_16105).

Further reactions:
- O-Phospho-4-hydroxy-L-threonine => 4-Hydroxy-L-threonine. O-Phospho-4-hydroxy-L-threonine + H2O <=> 4-Hydroxy-L-threonine + Orthophosphate (R05086, EC 4.2.3.1). Catalysed by threonine synthase: ELE36_10965, ELE36_13335.
- Pyridoxine <=> Pyridoxal. Pyridoxine + NADP+ <=> Pyridoxal + NADPH + H+ (R01708, EC 1.1.1.65). Catalysed by pyridoxine 4-dehydrogenase: ELE36_19145.
- Pyridoxine <=> Pyridoxal. Pyridoxine + Oxygen <=> Pyridoxal + Hydrogen peroxide (R01711, EC 1.4.3.5). Catalysed by pyridoxamine 5'-phosphate oxidase: pdxH.
- Pyridoxamine phosphate => Pyridoxal phosphate. Pyridoxamine phosphate + H2O + Oxygen <=> Pyridoxal phosphate + Ammonia + Hydrogen peroxide (R00277, EC 1.4.3.5). Catalysed by pyridoxamine 5'-phosphate oxidase: pdxH.
- Pyridoxamine <=> Pyridoxal. Pyridoxamine + H2O + Oxygen <=> Pyridoxal + Ammonia + Hydrogen peroxide (R01710, EC 1.4.3.5). Catalysed by pyridoxamine 5'-phosphate oxidase: pdxH.
